Target: Mcoln3
Organism: Mus musculus (translated from human by orthology)
Evidence: text mining, prediction, high-throughput screens or automatic expansion of pathway diagrams; not curated as such by hand
Identifier: Q8R4F0
Protein name: Mucolipin-3

Text-mined or predicted regulation:
- Transcription factors without a cited paper, each regulates transcription of Mcoln3: Ctcf, Stat1 [PAZAR, DoRothEA confidence D]; Pcgf2 [ReMap, DoRothEA confidence D]